Organism: Shinella granuli. Proteins placed by automatic annotation (unreviewed entries).

Sub-pathway: CDP-diacylglycerol from sn-glycerol 3-phosphate
Step 3 of 3: phosphatidate cytidylyltransferase (EC 2.7.7.41). Genes: EV665_13527 (A0A4V2RG02)
  a 1,2-diacyl-sn-glycero-3-phosphate + CTP + H(+) = a CDP-1,2-diacyl-sn-glycerol + diphosphate [RHEA:16229]

Pathway: CDP-diacylglycerol biosynthesis (phospholipid metabolism) in Shinella granuli.
